Nitrate reduction (assimilation) in Nocardia transvalensis

Class: Nitrogen metabolism. Proteins placed by automatic annotation (unreviewed entries).

Member: assimilatory sulfite reductase (ferredoxin) (EC 1.8.7.1). Genes: BJY24_001146 (A0A7W9PA31)
  hydrogen sulfide + 6 oxidized [2Fe-2S]-[ferredoxin] + 3 H2O = sulfite + 6 reduced [2Fe-2S]-[ferredoxin] + 7 H(+) [RHEA:23132]
